Sulfur relay system - Mycobacterium paraintracellulare
KEGG pathway mir04122
Organism: Mycobacterium paraintracellulare (Prokaryotes > Bacteria > Actinomycetota > Mycobacterium)
Derived from the reference map by orthology, which does not show that the pathway is active here.
Class: Genetic Information Processing > Folding, sorting and degradation

Ubiquitin and ubiquitin-like proteins (Ubls) are signalling messengers that control many cellular functions, such as cell proliferation, apoptosis, and DNA repair. It is suggested that Ub-protein modification evolved from prokaryotic sulfurtransfer systems. Molybdenum cofactor (Moco) and thiamin are sulfur-containing cofactors whose biosynthesis includes a key sulfur transfer step that uses unique sulfur carrier proteins, MoaD and ThiS. Ubiquitin, MoaD, and ThiS are all structurally related proteins whose C-termini are activated through adenylation by homologous E1-like enzymes. s2T biosynthesis may share similar chemistry with Moco and thiamin synthesis. In Saccharomyces cerevisiae, Urm1 and Uba4 function as part of a ubl protein conjugation system, though they have sequence homology to bacterial sulfur-transfer enzymes and the ability to function in sulfur transfer.

Interactions and regulation (reference wiring, genes placed by orthology)
OCQ_38140 [iscS] activates OCQ_06760 [TST]/OCQ_20040 [TST]/OCQ_42470 [TST].
OCQ_08800 [moaD] binds OCQ_41230 [moeZR].
OCQ_08800 [moaD] activates OCQ_08780 [MOCS2B].
OCQ_38140 [iscS] activates OCQ_41230 [moeZR].

Genes
OCQ_38140: hypothetical protein [K04487; EC 2.8.1.7]
OCQ_06760: putative thiosulfate sulfurtransferase [K01011; EC 2.8.1.1, 2.8.1.2]
OCQ_20040: thiosulfate sulfurtransferase [K01011; EC 2.8.1.1, 2.8.1.2]
OCQ_42470: thiosulfate sulfurtransferase [K01011; EC 2.8.1.1, 2.8.1.2]
OCQ_38130: tRNA-specific 2-thiouridylase MnmA [K00566; EC 2.8.1.13]
OCQ_08780: moaE2 [K03635; EC 2.8.1.12]
OCQ_08810: molybdenum cofactor biosynthesis protein [K03639; EC 4.1.99.22]
OCQ_08800: ThiS family protein [K03636]
OCQ_41230: molybdopterin biosynthesis-like protein MoeZ [K21147; EC 2.7.7.80, 2.7.7.-, 2.8.1.11, 2.8.1.-]
OCQ_08760: molybdenum cofactor biosynthesis protein [K03637; EC 4.6.1.17]
